Target: A6JCM3
Organism: Rattus norvegicus (translated from human by orthology)
Evidence: text mining, prediction, high-throughput screens or automatic expansion of pathway diagrams; not curated as such by hand
Identifier: A6JCM3

Text-mined or predicted regulation:
- Transcription factors without a cited paper, each regulates transcription of A6JCM3: Egr1, Fos, Hnf4a, Tfap2c [PAZAR, DoRothEA confidence D]; F7EYG9 [ReMap, DoRothEA confidence D]